Organism: Fragaria vesca
Source: MapMan bin assignment (PLAZA 5.0)

Genes assigned to this bin (3):
- FvH4_3g37770
- FvH4_5g36670
- FvH4_6g05710

MapMan bin: Protein biosynthesis > aminoacyl-tRNA synthetase activities > serine-tRNA ligase
Identifier: 17.2.18
Parent bin: Protein biosynthesis > aminoacyl-tRNA synthetase activities
